Glutathione biosynthesis in Leptospira bandrabouensis

Class: Sulfur metabolism. Proteins placed by automatic annotation (unreviewed entries).

Sub-pathway: glutathione from L-cysteine and L-glutamate
Step 1 of 2: glutamate--cysteine ligase (EC 6.3.2.2). Genes: gshA (EHR08_13205, A0A6H3NPZ8)
  L-cysteine + L-glutamate + ATP = gamma-L-glutamyl-L-cysteine + ADP + phosphate + H(+) [RHEA:13285]
